A KEGG organism pathway
Organism: Paenibacillus marchantiae (Prokaryotes > Bacteria > Bacilli > Paenibacillus)
Genes are placed on KEGG's reference pathway by orthology. The organism may not use every step.

[Reaction sequence 1 (genes listed for only part of it)]
Step 1: Geranylgeranyl diphosphate => Prephytoene diphosphate. 2 Geranylgeranyl diphosphate <=> Diphosphate + Prephytoene diphosphate (R02065, EC 2.5.1.32). Catalysed by 15-cis-phytoene synthase: PTQ21_02575.
Step 2: Prephytoene diphosphate => 15-cis-Phytoene. Prephytoene diphosphate <=> Diphosphate + 15-cis-Phytoene (R04218, EC 2.5.1.32). Catalysed by 15-cis-phytoene synthase: PTQ21_02575.
Step 3: 15-cis-Phytoene => 15,9'-dicis-Phytofluene. Reaction R09653. No gene is listed for this step.
Step 4: 15,9'-dicis-Phytofluene => 9,15,9'-tricis-zeta-Carotene. Reaction R09654. No gene is listed for this step.
Step 5: 9,15,9'-tricis-zeta-Carotene => 9,9'-dicis-zeta-Carotene. Reaction R09655. No gene is listed for this step.
Step 6: 9,9'-dicis-zeta-Carotene => 7,9,9'-tricis-Neurosporene. Reaction R09656. No gene is listed for this step.
Step 7: 7,9,9'-tricis-Neurosporene => 7,9,7',9'-tetracis-Lycopene. Reaction R09658. No gene is listed for this step.
Step 8: 7,9,7',9'-tetracis-Lycopene => Lycopene. Reaction R07512. No gene is listed for this step.
Step 9: From the product of step 2: 15-cis-Phytoene => all-trans-Phytofluene. 15-cis-Phytoene + Acceptor <=> all-trans-Phytofluene + Reduced acceptor (R09692, EC 1.3.99.28, 1.3.99.29, 1.3.99.31). Catalysed by phytoene desaturase: crtI (PTQ21_02580).
Step 10: all-trans-Phytofluene => all-trans-zeta-Carotene. all-trans-Phytofluene + Acceptor <=> all-trans-zeta-Carotene + Reduced acceptor (R04787, EC 1.3.99.28, 1.3.99.29, 1.3.99.31). Catalysed by phytoene desaturase: crtI.
Step 11: all-trans-zeta-Carotene => all-trans-Neurosporene. all-trans-zeta-Carotene + Reduced acceptor + Oxygen <=> all-trans-Neurosporene + 2 H2O + Acceptor (R04798, EC 1.3.99.26, 1.3.99.28, 1.3.99.31). Catalysed by phytoene desaturase: crtI.
Step 12: all-trans-Neurosporene => Lycopene. all-trans-Neurosporene + Reduced acceptor + Oxygen <=> Lycopene + Acceptor + 2 H2O (R04800, EC 1.3.99.26, 1.3.99.31). Catalysed by phytoene desaturase: crtI.

[Further reactions]
* 4,4'-Diapophytoene => 4,4'-Diaponeurosporene. 4,4'-Diapophytoene + 3 FAD <=> 4,4'-Diaponeurosporene + 3 FADH2 (R07653, EC 1.3.8.2). Catalysed by 4,4'-diapophytoene desaturase: crtI (PTQ21_02585).
* 4,4'-Diaponeurosporen-4-al => 4,4'-Diaponeurosporenic acid. 4,4'-Diaponeurosporen-4-al + Reduced acceptor + Oxygen <=> 4,4'-Diaponeurosporenic acid + Acceptor + H2O (R09728, EC 1.2.99.-). Catalysed by diapolycopene oxygenase: crtI (PTQ21_02555).
* Prephytoene diphosphate => 15-cis-Phytoene. Prephytoene diphosphate <=> all-trans-Phytoene + Diphosphate (R07270, EC 2.5.1.32). Catalysed by 15-cis-phytoene synthase: PTQ21_02575.
* 4,4'-Diaponeurosporene => 4,4'-Diaponeurosporenic acid. 4,4'-Diaponeurosporene + 3 Reduced acceptor + 3 Oxygen <=> 4,4'-Diaponeurosporenic acid + 3 Acceptor + 4 H2O (R07654). Catalysed by diapolycopene oxygenase: crtI.
* 4,4'-Diaponeurosporene => 4,4'-Diapolycopene. 4,4'-Diaponeurosporene + FAD <=> 4,4'-Diapolycopene + FADH2 (R09746, EC 1.3.8.2). Catalysed by 4,4'-diapophytoene desaturase: crtI.
* 4,4'-Diapolycopene => 4,4'-Diapolycopenedial. 4,4'-Diapolycopene + 4 Reduced acceptor + 4 Oxygen <=> 4,4'-Diapolycopenedial + 4 Acceptor + 6 H2O (R09671, EC 1.14.99.44). Catalysed by diapolycopene oxygenase: crtI.

Name of this pathway: Carotenoid biosynthesis - Paenibacillus marchantiae
KEGG pathway pmah00906
Class: Metabolism > Metabolism of terpenoids and polyketides

[Modules complete in this genome]
* Lycopene biosynthesis, geranylgeranyl-PP => lycopene (M00097)
